Guanine degradation in Aotus nancymaae

Class: Purine metabolism. Proteins placed by automatic annotation (unreviewed entries).

Sub-pathway: xanthine from guanine
Step 1 of 1: guanine deaminase (EC 3.5.4.3). Genes: ENSANAG00000033533.1 (A0A2K5EEI8)
  guanine + H2O + H(+) = xanthine + NH4(+) [RHEA:14665]
